A KEGG organism pathway
Organism: Jeotgalicoccus sp. ATCC 8456 (Prokaryotes > Bacteria > Bacilli > Jeotgalicoccus)
Genes are placed on KEGG's reference pathway by orthology. The organism may not use every step.

Genes
* eno (JEM45_05090): phosphopyruvate hydratase [K01689; EC 4.2.1.11]
* pnp (JEM45_03530): polyribonucleotide nucleotidyltransferase [K00962; EC 2.7.7.8]
* rnr (JEM45_05065): ribonuclease R [K12573; EC 3.1.13.1]
* JEM45_09760: DEAD/DEAH box helicase [K05592; EC 5.6.2.7]
* recQ (JEM45_05325): DNA helicase RecQ [K03654; EC 5.6.2.4]
* rho (JEM45_09570): transcription termination factor Rho [K03628]
* rny (JEM45_03480): ribonuclease Y [K18682; EC 3.1.-.-]
* JEM45_03525: ribonuclease J [K12574; EC 3.1.-.-]
* JEM45_04265: ribonuclease J [K12574; EC 3.1.-.-]
* JEM45_08365: hypothetical protein [K12574; EC 3.1.-.-]
* pfkA (JEM45_01065): 6-phosphofructokinase [K00850; EC 2.7.1.11]
* dnaK (JEM45_02515): molecular chaperone DnaK [K04043]
* groL (JEM45_10035): chaperonin GroEL [K04077; EC 5.6.1.7]
* hfq (JEM45_03425): RNA chaperone Hfq [K03666]
* JEM45_00305: RNA degradosome polyphosphate kinase [K00937; EC 2.7.4.1]

The pathway described above: RNA degradation - Jeotgalicoccus sp. ATCC 8456
KEGG pathway jea03018
Class: Genetic Information Processing > Folding, sorting and degradation
